Organism: Poritiphilus flavus. Proteins placed by automatic annotation (unreviewed entries).

Sub-pathway: D-alanine from L-alanine
Step 1 of 1: alanine racemase (EC 5.1.1.1). Genes: alr (GTQ38_10545, A0A6L9ECU9)
  L-alanine = D-alanine [RHEA:20249]

Pathway: D-alanine biosynthesis (amino-acid biosynthesis) in Poritiphilus flavus.
